Lysine biosynthesis in Nibribacter ruber BT10

Genome GCF_009913235.1 (Bacteroidota); 10 of 12 orthologous groups present.

- MetL1, Aspartate kinase (COG0527; EC 2.7.2.4): GU926_RS04265 (WP_160689336.1, 442 aa), GU926_RS07505 (WP_160690553.1, 425 aa)
- Asd, Aspartate-semialdehyde dehydrogenase (COG0136; EC 1.2.1.11): GU926_RS14890 (WP_160693263.1, 329 aa)
- DapA, 4-hydroxy-tetrahydrodipicolinate synthase (COG0329; EC 4.3.3.7): GU926_RS03445 (WP_160689040.1, 292 aa)
- DapB, 4-hydroxy-tetrahydrodipicolinate reductase (COG0289; EC 1.17.1.8): GU926_RS01420 (WP_160688336.1, 238 aa)
- DapD, Tetrahydrodipicolinate N-succinyltransferase (COG2171; EC 2.3.1.117): GU926_RS02030 (WP_160688548.1, 271 aa)
- AbgB, N-acetyldiaminopimelate deacetylase (COG1473; EC 3.5.1.47): GU926_RS05075 (WP_160689637.1, 386 aa), GU926_RS15575 (WP_160693493.1, 400 aa), GU926_RS15970 (WP_160693617.1, 445 aa)
- DapF, Diaminopimelate epimerase (COG0253; EC 5.1.1.7): GU926_RS15535 (WP_160693479.1, 257 aa)
- LysA, Diaminopimelate decarboxylase (COG0019; EC 4.1.1.20): GU926_RS04270 (WP_160689338.1, 381 aa)
- LysX, LysW-2-aminoadipate ligase (COG0189; EC 6.3.2.43): GU926_RS02395 (WP_160688666.1, 494 aa), GU926_RS08900 (WP_160691062.1, 311 aa), GU926_RS15975 (WP_160693619.1, 291 aa)
- Saccharopine reductase, EC 1.5.1.10 (COG1748): GU926_RS07440 (WP_160690528.1, 447 aa)
Not found in this genome: ARO8 (COG1167), Lys2b (COG3320)
